Heparin biosynthesis in Amazona guildingii

Class: Glycan metabolism. Proteins placed by automatic annotation (unreviewed entries).

Member: heparosan-N-sulfate-glucuronate 5-epimerase (EC 5.1.3.17). Genes: Glce (AMAGUI_R12914, A0A7L0MBB1)
  [heparosan-N-sulfate](n) = [heparan-N-sulfate](n) [RHEA:20197]
Member: [heparan sulfate]-glucosamine N-sulfotransferase (EC 2.8.2.8). Genes: Ndst1 (AMAGUI_R04703, A0A7L0MJE0)
  alpha-D-glucosaminyl-[heparan sulfate](n) + 3'-phosphoadenylyl sulfate = N-sulfo-alpha-D-glucosaminyl-[heparan sulfate](n) + adenosine 3',5'-bisphosphate + 2 H(+) [RHEA:21980]
Other members. Genes: Ndst2 (AMAGUI_R01952, A0A7L0M7K5)
